Pathway: Leishmaniasis - Monodelphis domestica (gray short-tailed opossum)
KEGG pathway mdo05140
Organism: Monodelphis domestica (gray short-tailed opossum) (Eukaryotes > Animals > Mammals > Didelphimorphia)
Projected from a reference pathway through KEGG orthologs, so not all of it need apply to this organism.
Class: Human Diseases > Infectious disease: parasitic

Leishmania is an intracellular protozoan parasite of macrophages that causes visceral, mucosal, and cutaneous diseases. The parasite is transmitted to humans by sandflies, where they survive and proliferate intracellularly by deactivating the macrophage. Successful infection of Leishmania is achieved by alteration of signaling events in the host cell, leading to enhanced production of the autoinhibitory molecules like TGF-beta and decreased induction of cytokines such as IL12 for protective immunity. Nitric oxide production is also inhibited. In addition, defective expression of major histocompatibility complex (MHC) genes silences subsequent T cell activation mediated by macrophages, resulting in abnormal immune responses.

[Interactions and regulation (reference wiring, genes placed by orthology)]
- TLR4/TLR2 indirectly activates NOS2.
- NOS2 activates Nitric oxide.
- IRAK1/IRAK4 activates TRAF6.
- TRAF6 activates the complex of TAB1/TAB2 + MAP3K7.
- The complex of TAB1/TAB2 + MAP3K7 indirectly phosphorylates NFKBIB/NFKBIA.
- NFKBIB/NFKBIA dissociates from NFKB1/RELA.
- NFKB1/RELA induces expression of IL1A, IL1B, IL12A/IL12B and TNF.
- IL10 indirectly inhibits NOS2.
- C3/100028784 [C3] binds ITGAM/ITGB2/100016833 [ITGAM].
- ITGAM/ITGB2/100016833 [ITGAM] indirectly activates PTGS2.
- PTGS2 activates Prostaglandin E2.
- TGFB1/TGFB2/TGFB3 indirectly inhibits NOS2.
- 100015122 [IGH] group (100015122 [IGH], 100015252 [IGH], 100015424 [IGH], 100015499 [IGH], 100015641 [IGH], 103098203 [IGH]) binds FCRL6/100015157 [FCGR3].
- FCRL6/100015157 [FCGR3] indirectly activates MAPK12 group (MAPK12, MAPK11, MAPK14, MAPK13) and PTGS2.
- MAPK12 group induces expression of NOS2 and IL12A/IL12B.
- EEF1A1/EEF1A2/100011677 [EEF1A] activates PTPN6.
- PTPN6 inhibits MAPK3/MAPK1 and JAK1/JAK2 by dephosphorylation.
- MAPK3/MAPK1 activates ELK1 and JUN by phosphorylation.
- ELK1 induces expression of FOS.
- JAK1/JAK2 activates STAT1 by phosphorylation.
- STAT1 induces expression of NOS2, IL12A/IL12B and 100024589 [MHC2] group (100024589 [MHC2], 100025909 [MHC2], 100025932 [MHC2], 100025990 [MHC2], 100026007 [MHC2], 100026088 [MHC2], 100026112 [MHC2], 100026254 [MHC2], 100026367 [MHC2], 100026558 [MHC2], 100026858 [MHC2], 100026891 [MHC2], 107651119 [MHC2], MODO-DAB1).
- N-Acylsphingosine inhibits PRKCB.
- N-Acylsphingosine indirectly inhibits MAPK3/MAPK1.
- PRKCB activates the complex of NCF2 + NCF4 + NCF1.
- PRKCB activates MAPK3/MAPK1 by phosphorylation.
- The complex of NCF2 + NCF4 + NCF1 dissociates from the complex of CYBB + CYBA.
- The complex of IFNGR1 + IFNGR2 binds JAK1/JAK2.
- The complex of IFNGR1 + IFNGR2 indirectly induces expression of MARCKSL1.

[Genes]
- NFKB1 (100014446): nuclear factor kappa [K02580]
- NFKBIB (100013691): NFKB inhibitor beta [K02581]
- TNF (100023069): tumor necrosis factor [K03156]
- TRAF6 (100010055): TNF receptor associated factor 6 [K03175; EC 2.3.2.27]
- 100011677: elongation factor 1-alpha 1 [K03231]
- EEF1A1 (100016447): eukaryotic translation elongation factor 1 alpha 1 [K03231]
- EEF1A2 (100025136): eukaryotic translation elongation factor 1 alpha 2 [K03231]
- C3 (100020034): complement C3 [K03990]
- 100028784: A.superbus venom factor 1-like [K03990]
- MAPK3 (100012916): mitogen-activated protein kinase 3 [K04371; EC 2.7.11.24]
- MAPK1 (100028096): mitogen-activated protein kinase 1 [K04371; EC 2.7.11.24]
- ELK1 (100617037): ELK1, ETS transcription factor [K04375]
- FOS (100018285): Fos proto-oncogene, AP-1 transcription factor subunit [K04379]
- IL1A (103105940): interleukin 1 alpha [K04383]
- TAB1 (100012432): TGF-beta activated kinase 1 (MAP3K7) binding protein 1 [K04403]
- TAB2 (100026855): TGF-beta activated kinase 1/MAP3K7 binding protein 2 [K04404]
- MAP3K7 (100019975): mitogen-activated protein kinase kinase kinase 7 [K04427; EC 2.7.11.25]
- MAPK12 (100010279): mitogen-activated protein kinase 12 [K04441; EC 2.7.11.24]
- MAPK11 (100010891): mitogen-activated protein kinase 11 [K04441; EC 2.7.11.24]
- MAPK14 (100026324): mitogen-activated protein kinase 14 [K04441; EC 2.7.11.24]
- MAPK13 (100028821): mitogen-activated protein kinase 13 [K04441; EC 2.7.11.24]
- JAK2 (100017930): Janus kinase 2 [K04447; EC 2.7.10.2]
- JUN (100018774): Jun proto-oncogene, AP-1 transcription factor subunit [K04448]
- IL1B (100026024): interleukin 1 beta [K04519]
- IRAK1 (100029477): interleukin 1 receptor associated kinase 1 [K04730; EC 2.7.11.1]
- IRAK4 (100019202): interleukin 1 receptor associated kinase 4 [K04733; EC 2.7.11.1]
- NFKBIA (100011769): NFKB inhibitor alpha [K04734]
- RELA (100030053): RELA proto-oncogene, NF-kB subunit [K04735]
- IFNGR1 (100031565): interferon gamma receptor 1 [K05132]
- IFNGR2 (103106298): interferon gamma receptor 2 [K05133]
- IL12A (100018516): interleukin 12A [K05406]
- IL12B (100030276): interleukin 12B [K05425]
- IL10 (100616748): interleukin 10 [K05443]
- PTPN6 (100016514): protein tyrosine phosphatase, non-receptor type 6 [K05697; EC 3.1.3.48]
- ITGB1 (100018342): integrin subunit beta 1 [K05719]
- 100016833: integrin alpha-M-like [K06461]
- ITGAM (100016871): integrin alpha-M [K06461]
- 100015157: low affinity immunoglobulin gamma Fc region receptor III-like [K06463]
- ITGB2 (100024596): integrin subunit beta 2 [K06464]
- ITGA4 (100027449): integrin subunit alpha 4 [K06483]
- FCRL6 (103093099): Fc receptor like 6 [K06498]
- 100024589: rano class II histocompatibility antigen, A beta chain-like [K06752]
- 100025909: H-2 class II histocompatibility antigen, E-S beta chain-like [K06752]
- 100025932: RLA class II histocompatibility antigen, DP alpha-1 chain-like [K06752]
- 100025990: mamu class II histocompatibility antigen, DR alpha chain-like [K06752]
- 100026007: H-2 class II histocompatibility antigen, A-R alpha chain-like [K06752]
- 100026088: DLA class II histocompatibility antigen, DR-1 beta chain-like [K06752]
- 100026112: H-2 class II histocompatibility antigen, A-U alpha chain-like [K06752]
- 100026254: H-2 class II histocompatibility antigen, A-R alpha chain-like [K06752]
- 100026367: H-2 class II histocompatibility antigen, A-R alpha chain-like [K06752]
- 100026558: H-2 class II histocompatibility antigen, A-R alpha chain-like [K06752]
- 100026858: HLA class II histocompatibility antigen, DM beta chain [K06752]
- 100026891: HLA class II histocompatibility antigen, DM alpha chain [K06752]
- 107651119: boLa class II histocompatibility antigen, DQB*0101 beta chain-like [K06752]
- MODO-DAB1 (554228): MHC class II beta chain [K06752]
- 100015122: uncharacterized LOC100015122 [K06856]
- 100015252: tyrosine-protein phosphatase non-receptor type substrate 1 [K06856]
- 100015424: uncharacterized LOC100015424 [K06856]
- 100015499: uncharacterized LOC100015499 [K06856]
- 100015641: Ig heavy chain Mem5-like [K06856]
- 103098203: uncharacterized LOC103098203 [K06856]
- CYBA (100026086): uncharacterized LOC100026086 [K08009]
- NCF2 (100024184): neutrophil cytosolic factor 2 [K08010]
- NCF1 (100014144): neutrophil cytosolic factor 1 [K08011]
- NCF4 (100025111): neutrophil cytosolic factor 4 [K08012]
- TLR2 (100024558): toll like receptor 2 [K10159]
- TLR4 (100014467): toll like receptor 4 [K10160]
- JAK1 (100031307): Janus kinase 1 [K11217; EC 2.7.10.2]
- STAT1 (100028917): signal transducer and activator of transcription 1 [K11220]
- PTGS2 (100024802): prostaglandin-endoperoxide synthase 2 [K11987; EC 1.14.99.1]
- NOS2 (100024271): nitric oxide synthase 2 [K13241; EC 1.14.13.39]
- TGFB1 (100019183): transforming growth factor beta 1 [K13375]
- TGFB2 (100017548): transforming growth factor beta 2 [K13376]
- TGFB3 (100017937): transforming growth factor beta 3 [K13377]
- MARCKSL1 (100032303): MARCKS-related protein [K13536]
- PRKCB (100013346): protein kinase [K19662; EC 2.7.11.13]
- CYBB (100017914): cytochrome b-245 heavy chain [K21421; EC 1.-.-.-]
